Organism: Acanthaster planci. Proteins placed by automatic annotation (unreviewed entries).

Member: diacylglycerol O-acyltransferase (EC 2.3.1.20); long-chain-alcohol O-fatty-acyltransferase (EC 2.3.1.75). Genes: LOC110985727 (A0A8B7ZAE7)
  an acyl-CoA + a 1,2-diacyl-sn-glycerol = a triacyl-sn-glycerol + CoA [RHEA:10868]
  a long chain fatty alcohol + a fatty acyl-CoA = a long-chain alcohol wax ester + CoA [RHEA:38443]

Pathway: triacylglycerol biosynthesis (glycerolipid metabolism) in Acanthaster planci.
